Beta-alanine biosynthesis in Platysteira castanea

Class: Amino-acid biosynthesis. Proteins placed by automatic annotation (unreviewed entries).

Member: dihydropyrimidine dehydrogenase (NADP(+)) (EC 1.3.1.2). Genes: Dpyd (DYACAS_R08148, A0A7K5VU02)
  5,6-dihydrothymine + NADP(+) = thymine + NADPH + H(+) [RHEA:58284]
  5,6-dihydrouracil + NADP(+) = uracil + NADPH + H(+) [RHEA:18093]
